Carbohydrates and related molecules in Cellulophaga fucicola DSM 24786
Subsystem of EMBL GEMs Cellulophaga fucicola DSM 24786, a genome-scale metabolic model of Cellulophaga fucicola DSM 24786. It holds 3 reactions and 2 genes.
The model file names no subsystems; reactions are grouped by the subsystem or pathway that their identifiers have in BiGG, VMH, KEGG or MetaCyc, so a group may be only a fragment of its pathway.

- H2O + NAD+ + Propanal -> 2 H+ + NADH + Propionate (n-C3:0) in the cytosol. Aldehyde dehydrogenase  propanal  NAD, encoded by WP_072303704.1.
- H2O + Formamide -> Formate + Ammonium in the cytosol. FORAMD (EC 3.5.1.49), no gene assigned.
- Beta D glucose 6 phosphate <-> Beta D Glucose 1 phosphate in the cytosol. B phosphoglucomutase (EC 5.4.2.6), encoded by WP_072302797.1.